A KEGG organism pathway
Organism: Nothobranchius furzeri (turquoise killifish) (Eukaryotes > Animals > Fishes > other Teleostei)
Projected from a reference pathway through KEGG orthologs, so not all of it need apply to this organism.

Reaction sequence 1
(1) Palmitoyl-CoA => 3-Dehydrosphinganine. Palmitoyl-CoA + L-Serine <=> 3-Dehydrosphinganine + CoA + CO2 (R01281, EC 2.3.1.50). Catalysed by serine palmitoyltransferase: sptlc3 (107375455), sptlc2b (107378157), sptlc1 (107390274), 107392601.
(2) 3-Dehydrosphinganine => Sphinganine. Sphinganine + NADP+ <=> 3-Dehydrosphinganine + NADPH + H+ (R02978, EC 1.1.1.102). Catalysed by 3-dehydrosphinganine reductase: kdsr (107383941).
(3) Sphinganine => Dihydroceramide. Acyl-CoA + Sphinganine <=> CoA + Dihydroceramide (R06517, EC 2.3.1.291, 2.3.1.297, 2.3.1.298, 2.3.1.299). Catalysed by sphingoid base N-stearoyltransferase: cers1 (107393118); sphingoid base N-palmitoyltransferase: cers5 (107385395), cers6 (107390055), 107391072; very-long-chain ceramide synthase: cers2b (107379580), 107384166, cers4b (107392650), cers2a (107394572); very-long-chain ceramide synthase / ultra-long-chain ceramide synthase: cers3b (107388829).
(4) Dihydroceramide => N-Acylsphingosine. Dihydroceramide + 2 Ferrocytochrome b5 + Oxygen + 2 H+ <=> N-Acylsphingosine + 2 Ferricytochrome b5 + 2 H2O (R06519, EC 1.14.19.17). Catalysed by sphingolipid 4-desaturase/C4-monooxygenase: degs1 (107376444), degs2 (107392298).
(5) N-Acylsphingosine => Sphingosine. N-Acylsphingosine + H2O <=> Fatty acid + Sphingosine (R01494, EC 3.5.1.23). Catalysed by alkaline ceramidase: acer2 (107375254), acer1 (107392883); acid ceramidase: asah1b (107373323); neutral ceramidase: asah2 (107387510).

Reaction sequence 2
(1) N-Acylsphingosine => Glucosylceramide. UDP-glucose + N-Acylsphingosine <=> UDP + Glucosylceramide (R01497, EC 2.4.1.80). Catalysed by ceramide glucosyltransferase: ugcg (107374985).
(2) Glucosylceramide => Lactosylceramide. Glucosylceramide + UDP-alpha-D-galactose <=> Lactosylceramide + UDP (R03354, EC 2.4.1.274). Catalysed by beta-1,4-galactosyltransferase 5: b4galt5 (107391037).

Reaction sequence 3
(1) Sphingosine => Sphingosine 1-phosphate. Sphingosine + ATP <=> Sphingosine 1-phosphate + ADP (R01926, EC 2.7.1.91). Catalysed by sphingosine kinase: 107374236, sphk2 (107379707), sphk1 (107382243).
(2) Sphingosine 1-phosphate => Ethanolamine phosphate. Sphingosine 1-phosphate <=> Ethanolamine phosphate + Hexadecenal (R06516, EC 4.1.2.27). Catalysed by sphinganine-1-phosphate aldolase: sgpl1 (107374430).

Reaction sequence 4
(1) N-Acylsphingosine => Galactosylceramide. UDP-alpha-D-galactose + N-Acylsphingosine <=> UDP + Galactosylceramide (R01500, EC 2.4.1.47). Catalysed by ceramide galactosyltransferase: ugt8 (107375211).
(2) Galactosylceramide => Sulfatide. 3'-Phosphoadenylyl sulfate + Galactosylceramide <=> Adenosine 3',5'-bisphosphate + Sulfatide (R04017, EC 2.8.2.11). Catalysed by galactosylceramide sulfotransferase: gal3st1b (107373629), gal3st1a (107393955).
(3) New starting compound: 1-Alkyl-2-acylglycerol => Galactosyl-1-alkyl-2-acylglycerol. 1-Alkyl-2-acylglycerol + UDP-alpha-D-galactose <=> Galactosyl-1-alkyl-2-acylglycerol + UDP (R10804, EC 2.4.1.47). Catalysed by ceramide galactosyltransferase: ugt8.
(4) Galactosyl-1-alkyl-2-acylglycerol => Seminolipid. 3'-Phosphoadenylyl sulfate + Galactosyl-1-alkyl-2-acylglycerol <=> Adenosine 3',5'-bisphosphate + Seminolipid (R10805, EC 2.8.2.11). Catalysed by galactosylceramide sulfotransferase: gal3st1b, gal3st1a.

Further reactions
Dihydroceramide => Sphinganine. Dihydroceramide + H2O <=> Fatty acid + Sphinganine (R06518, EC 3.5.1.23). Catalysed by dihydroceramidase: acer3 (107385995); acid ceramidase: asah1b; neutral ceramidase: asah2.
Sphinganine => Sphinganine 1-phosphate. ATP + Sphinganine <=> ADP + Sphinganine 1-phosphate (R02976, EC 2.7.1.91). Catalysed by sphingosine kinase: 107374236, sphk2, sphk1.
Sphinganine 1-phosphate => Ethanolamine phosphate. Sphinganine 1-phosphate <=> Ethanolamine phosphate + Hexadecanal (R02464, EC 4.1.2.27). Catalysed by sphinganine-1-phosphate aldolase: sgpl1.
Sphinganine 1-phosphate => Sphinganine. Sphinganine 1-phosphate + H2O <=> Sphinganine + Orthophosphate (R06520, EC 3.1.3.4). Catalysed by phospholipid phosphatase: 107372722, plpp1a (107374730), ppap2d (107378305), 107390436, plpp2a (107392136), plpp2b (107393195), plpp3 (107393437), 107394137; sphingosine-1-phosphate phosphatase 1: sgpp1a (107377578), sgpp1b (107391642); sphingosine-1-phosphate phosphotase 2: sgpp2 (107380792).
Phytoceramide => Phytosphingosine. Phytoceramide + H2O <=> Fatty acid + Phytosphingosine (R06528, EC 3.5.1.23). Catalysed by acid ceramidase: asah1b; neutral ceramidase: asah2.
N-Acylsphingosine => Ceramide 1-phosphate. ATP + N-Acylsphingosine <=> ADP + Ceramide 1-phosphate (R01495, EC 2.7.1.138). Catalysed by ceramide kinase: cerk (107383858), zgc:158263 (107390850), cerk (107396077).
Ceramide 1-phosphate => N-Acylsphingosine. Ceramide 1-phosphate + H2O <=> N-Acylsphingosine + Orthophosphate (R06522, EC 3.1.3.4). Catalysed by phospholipid phosphatase: 107372722, plpp1a, ppap2d, 107390436, plpp2a, plpp2b, plpp3, 107394137; sphingosine-1-phosphate phosphatase 1: sgpp1a, sgpp1b; sphingosine-1-phosphate phosphotase 2: sgpp2.
Galactosylceramide => N-Acylsphingosine. Galactosylceramide + H2O <=> D-Galactose + N-Acylsphingosine (R03617, EC 3.2.1.46). Catalysed by galactosylceramidase: 107373460, 107374597.
Sphingomyelin => N-Acylsphingosine. Sphingomyelin + H2O <=> N-Acylsphingosine + Choline phosphate (R02541, EC 3.1.4.12). Catalysed by sphingomyelin phosphodiesterase: smpd1 (107386969); sphingomyelin phosphodiesterase 2: smpd2b (107385038); sphingomyelin phosphodiesterase 3: smpd3 (107389259), smpd5 (107396920); sphingomyelin phosphodiesterase 4: smpd4 (107384814); ectonucleotide pyrophosphatase/phosphodiesterase family member 7: zgc:153896 (107379036), cbx2 (107397218).
N-Acylsphingosine <=> Sphingomyelin. N-Acylsphingosine + Phosphatidylcholine <=> Sphingomyelin + 1,2-Diacyl-sn-glycerol (R08969, EC 2.7.8.27). Catalysed by sphingomyelin synthase / ceramide phosphoethanolamine synthase / phosphatidylethanolamine phospholipase C: sgms2a (107375265), sgms1a (107376030), sgms2b (107396478).
N-Acylsphingosine => Ceramide phosphoethanolamine. Phosphatidylethanolamine + N-Acylsphingosine <=> Ceramide phosphoethanolamine + 1,2-Diacyl-sn-glycerol (R13541, EC 2.7.8.48). Catalysed by sphingomyelin synthase / ceramide phosphoethanolamine synthase / phosphatidylethanolamine phospholipase C: sgms2a, sgms1a, sgms2b; ceramide phosphoethanolamine synthase / phosphatidylethanolamine phospholipase C: 107375606, samd8a (107387553).
Digalactosylceramide => Galactosylceramide. Digalactosylceramide + H2O <=> Galactosylceramide + D-Galactose (R04019, EC 3.2.1.22). Catalysed by alpha-galactosidase: gla (107377699).
Sulfatide => Galactosylceramide. Sulfatide + H2O <=> Galactosylceramide + Sulfate (R04856, EC 3.1.6.8). Catalysed by arylsulfatase A: arsa (107388896).
Digalactosylceramide => Digalactosylceramide sulfate. 3'-Phosphoadenylyl sulfate + Digalactosylceramide <=> Adenosine 3',5'-bisphosphate + Digalactosylceramide sulfate (R05105, EC 2.8.2.11). Catalysed by galactosylceramide sulfotransferase: gal3st1b, gal3st1a.
Sphingosine => N-Acylsphingosine. Acyl-CoA + Sphingosine <=> CoA + N-Acylsphingosine (R01496, EC 2.3.1.291, 2.3.1.297, 2.3.1.298, 2.3.1.299). Catalysed by sphingoid base N-stearoyltransferase: cers1; sphingoid base N-palmitoyltransferase: cers5, cers6, 107391072; very-long-chain ceramide synthase: cers2b, 107384166, cers4b, cers2a; very-long-chain ceramide synthase / ultra-long-chain ceramide synthase: cers3b.
Sphingosine => Psychosine. UDP-alpha-D-galactose + Sphingosine <=> UDP + Psychosine (R01928, EC 2.4.1.47). Catalysed by ceramide galactosyltransferase: ugt8.
Psychosine => Sphingosine. Psychosine + H2O <=> D-Galactose + Sphingosine (R13179, EC 3.2.1.46). Catalysed by galactosylceramidase: 107373460, 107374597.
Glucosylceramide => N-Acylsphingosine. Glucosylceramide + H2O <=> D-Glucose + N-Acylsphingosine (R01498, EC 3.2.1.45). Catalysed by glucosylceramidase: gba1 (107379589); non-lysosomal glucosylceramidase: gba2 (107377259).
Lactosylceramide => Glucosylceramide. Lactosylceramide + H2O <=> Glucosylceramide + D-Galactose (R03355, EC 3.2.1.23). Catalysed by beta-galactosidase: glb1 (107375296).
Lactosylceramide => Lactosylceramide sulfate. 3'-Phosphoadenylyl sulfate + Lactosylceramide <=> Adenosine 3',5'-bisphosphate + Lactosylceramide sulfate (R12960, EC 2.8.2.11). Catalysed by galactosylceramide sulfotransferase: gal3st1b, gal3st1a.
Lactosylceramide sulfate => Lactosylceramide. Lactosylceramide sulfate + H2O <=> Lactosylceramide + Sulfate (R12961, EC 3.1.6.8). Catalysed by arylsulfatase A: arsa.
Lactosylceramide sulfate => Gangliotriaosylceramide-II3 sulfate. UDP-N-acetyl-D-galactosamine + Lactosylceramide sulfate <=> UDP + Gangliotriaosylceramide-II3 sulfate (R12962, EC 2.4.1.92). Catalysed by (N-Acetylneuraminyl)-galactosylglucosylceramide N-acetylgalactosaminyltransferase: b4galnt1b (107385684), b4galnt1a (107390873).
Gangliotriaosylceramide-II3 sulfate => Lactosylceramide sulfate. Gangliotriaosylceramide-II3 sulfate + H2O <=> Lactosylceramide sulfate + N-Acetyl-D-galactosamine (R12963, EC 3.2.1.52). Catalysed by hexosaminidase: hexb (107374957), hexa (107388519).
Sphingosine 1-phosphate => Sphingosine. Sphingosine 1-phosphate + H2O <=> Sphingosine + Orthophosphate (R06521, EC 3.1.3.4). Catalysed by phospholipid phosphatase: 107372722, plpp1a, ppap2d, 107390436, plpp2a, plpp2b, plpp3, 107394137; sphingosine-1-phosphate phosphatase 1: sgpp1a, sgpp1b; sphingosine-1-phosphate phosphotase 2: sgpp2.
GM4 => Galactosylceramide. Galactosylceramide + N-Acetylneuraminate <=> GM4 + H2O (R04018, EC 3.2.1.18). Catalysed by sialidase-1: 107394512, neu1 (107394513); sialidase-2/3/4: neu4 (107380255), 107385788, 107386436, 107392319, 107395850.
Globoside => alpha-D-Galactosyl-(1->4)-beta-D-galactosyl-(1->4)-beta-D-glucosyl-(1<->1)-ceramide. alpha-D-Galactosyl-(1->4)-beta-D-galactosyl-(1->4)-beta-D-glucosyl-(1<->1)-ceramide + N-Acetyl-D-galactosamine <=> Globoside + H2O (R04184, EC 3.2.1.52). Catalysed by hexosaminidase: hexb, hexa.
alpha-D-Galactosyl-(1->4)-beta-D-galactosyl-(1->4)-beta-D-glucosyl-(1<->1)-ceramide => Lactosylceramide. alpha-D-Galactosyl-(1->4)-beta-D-galactosyl-(1->4)-beta-D-glucosyl-(1<->1)-ceramide + H2O <=> D-Galactose + Lactosylceramide (R03618, EC 3.2.1.22). Catalysed by alpha-galactosidase: gla.
D-Galactosyl-N-acetyl-D-galactosaminyl-(N-acetylneuraminyl)-D-galactosyl-D-glucosylceramide => N-Acetyl-D-galactosaminyl-(N-acetylneuraminyl)-D-galactosyl-D-glucosylceramide. D-Galactosyl-N-acetyl-D-galactosaminyl-(N-acetylneuraminyl)-D-galactosyl-D-glucosylceramide + H2O <=> N-Acetyl-D-galactosaminyl-(N-acetylneuraminyl)-D-galactosyl-D-glucosylceramide + D-Galactose (R04633, EC 3.2.1.23). Catalysed by beta-galactosidase: glb1.
N-Acetyl-D-galactosaminyl-(N-acetylneuraminyl)-D-galactosyl-D-glucosylceramide => GM3. N-Acetyl-D-galactosaminyl-(N-acetylneuraminyl)-D-galactosyl-D-glucosylceramide + H2O <=> GM3 + N-Acetyl-D-galactosamine (R04586, EC 3.2.1.52). Catalysed by hexosaminidase: hexb, hexa.
GM3 => Lactosylceramide. Lactosylceramide + N-Acetylneuraminate <=> GM3 + H2O (R03491, EC 3.2.1.18). Catalysed by sialidase-1: 107394512, neu1; sialidase-2/3/4: neu4, 107385788, 107386436, 107392319, 107395850.
GA1 => GA2. GA1 + H2O <=> GA2 + D-Galactose (R05112, EC 3.2.1.23). Catalysed by beta-galactosidase: glb1.
GA2 => Lactosylceramide. GA2 + H2O <=> Lactosylceramide + N-Acetyl-D-galactosamine (R03492, EC 3.2.1.52). Catalysed by hexosaminidase: hexb, hexa.
D-Glucosylsphingosine => Sphingosine. D-Glucosylsphingosine + H2O <=> D-Glucose + Sphingosine (R13178, EC 3.2.1.45). Catalysed by glucosylceramidase: gba1; non-lysosomal glucosylceramidase: gba2.

Other genes on the map
sftpba (107372931): pulmonary surfactant-associated protein B isoform X1 [K12382]
psap (107375771): prosaposin isoform X1 [K12382]
sftpbb (107394216): prosaposin-like [K12382]
gm2a (107380746): ganglioside GM2 activator [K12383]

The pathway described above: Sphingolipid metabolism - Nothobranchius furzeri (turquoise killifish)
KEGG pathway nfu00600
Class: Metabolism > Lipid metabolism

Modules complete in this genome
Lactosylceramide biosynthesis (M00066)
Sphingosine biosynthesis (M00099)
Sphingosine degradation (M00100)
Sulfoglycolipids biosynthesis, ceramide/1-alkyl-2-acylglycerol => sulfatide/seminolipid (M00067)
Ceramide biosynthesis (M00094)
